Protein translocation > endoplasmic reticulum > GET post-translational insertion system > GET4-GET5 scaffold subcomplex
Tarenaya hassleriana, MapMan bin assignment (PLAZA 5.0)

Identifier: 23.3.2.3
Parent bin: Protein translocation > endoplasmic reticulum > GET post-translational insertion system
Child terms with annotated genes: Protein translocation > endoplasmic reticulum > GET post-translational insertion system > GET4-GET5 scaffold subcomplex > GET3-recruitment component GET4 (2); Protein translocation > endoplasmic reticulum > GET post-translational insertion system > GET4-GET5 scaffold subcomplex > component SGT2 (1)

Protein translocation > endoplasmic reticulum > GET post-translational insertion system > GET4-GET5 scaffold subcomplex > GET3-recruitment component GET4 (2):
- THA.LOC104799349
- THA.LOC104827325

Protein translocation > endoplasmic reticulum > GET post-translational insertion system > GET4-GET5 scaffold subcomplex > component SGT2 (1):
- THA.LOC104817311
